MapMan bin: Multi-process regulation > TOR (Target Of Rapamycin) signalling > TORC complex > regulatory component RAPTOR
Species: Vanilla planifolia
Database: MapMan bin assignment (PLAZA 5.0)
Identifier: 27.10.1.2
Parent bin: Multi-process regulation > TOR (Target Of Rapamycin) signalling > TORC complex

Genes assigned to this bin (1):
- HPP92_015583
